Organism: Kocuria rhizophila DC2201, genome GCF_000010285.1 (Actinomycetota); 2 of 24 orthologous groups of one pathway present.

- CysG, Uroporphyrinogen-III C-methyltransferase (COG0007; EC 2.1.1.107): KRH_RS05465 (WP_012398189.1, 458 aa)
  uroporphyrinogen III + 2 S-adenosyl-L-methionine = precorrin-2 + 2 S-adenosyl-L-homocysteine + H(+)
- SirB, Sirohydrochlorin ferrochelatase (COG2138; EC 4.99.1.3): KRH_RS12680 (WP_012398776.1, 319 aa)
  (1) Co-sirohydrochlorin + 2 H(+) = sirohydrochlorin + Co(2+). (2) Co-precorrin-2 + 3 H(+) = precorrin-2 + Co(2+)
Not found in this genome: CobF (COG2243), CobJ (COG1010), CobM (COG2875), CobK (COG2099), CobL (COG2241), CobL (COG2242), CobH (COG2082), CobB (COG1797), CobN (COG1429), CobT2 (COG4547), BtuR (COG2109), PduO (COG2096), CobQ (COG1492), CbiB (COG1270), CobY (COG2266), CobU (COG2087), CobS (COG0368), CbiK (COG4822), CbiG (COG2073), CbiD (COG1903), CobT (COG2038), CbiZ (COG1865)

Pathway or system: Cobalamine/B12 biosynthesis.
